L-tryptophan biosynthesis in Burkholderia ambifaria AMMD

Class: Amino-acid biosynthesis. Proteins placed by automatic annotation (unreviewed entries).

Sub-pathway: L-tryptophan from chorismate
Step 1 of 5: anthranilate synthase (EC 4.1.3.27). Genes: trpE (Bamb_0439, Q0BIM5)
  chorismate + L-glutamine = anthranilate + pyruvate + L-glutamate + H(+) [RHEA:21732]
Step 3 of 5: phosphoribosylanthranilate isomerase (EC 5.3.1.24). Genes: trpF (Bamb_3347, Q0BAC1)
  N-(5-phospho-beta-D-ribosyl)anthranilate = 1-(2-carboxyphenylamino)-1-deoxy-D-ribulose 5-phosphate [RHEA:21540]
Step 5 of 5: tryptophan synthase (EC 4.2.1.20). Genes: trpA (Bamb_3350, Q0BAB8), trpB (Bamb_3348, Q0BAC0)
  (1S,2R)-1-C-(indol-3-yl)glycerol 3-phosphate + L-serine = D-glyceraldehyde 3-phosphate + L-tryptophan + H2O [RHEA:10532]
